A KEGG organism pathway
Organism: Halorientalis sp. IM1011 (Prokaryotes > Archaea > Methanobacteriota > Halorientalis)
Projected from a reference pathway through KEGG orthologs, so not all of it need apply to this organism.

Interactions and regulation (reference wiring, genes placed by orthology)
  BV210_10340 [cheA] activates BV210_10385 [cheY] and BV210_10345 [cheB] by phosphorylation.
  BV210_10345 [cheB] activates and inhibits BV210_01380 [mcp] group (BV210_01380 [mcp], BV210_05720 [mcp], BV210_09875 [mcp], BV210_09995 [mcp], BV210_10020 [mcp], BV210_10860 [mcp], BV210_13905 [mcp], BV210_14130 [mcp]) by demethylation.
  BV210_01380 [mcp] group activates the complex of BV210_02905 [cheW]/BV210_10350 [cheW] + BV210_10340 [cheA].
  BV210_10385 [cheY] dissociates from BV210_02265 [cheC] group (BV210_02265 [cheC], BV210_06280 [cheC], BV210_08255 [cheC], BV210_10390 [cheC], BV210_14495 [cheC]).
  BV210_02265 [cheC] group binds BV210_10395 [cheD].
  BV210_10395 [cheD] activates BV210_01380 [mcp] group.
  BV210_10335 [cheR] activates and inhibits BV210_01380 [mcp] group by methylation.

Genes
  BV210_01380: hypothetical protein [K03406]
  BV210_05720: histidine kinase [K03406]
  BV210_09875: hypothetical protein [K03406]
  BV210_09995: hypothetical protein [K03406]
  BV210_10020: hypothetical protein [K03406]
  BV210_10860: hypothetical protein [K03406]
  BV210_13905: histidine kinase [K03406]
  BV210_14130: methyl-accepting chemotaxis protein [K03406]
  BV210_10340: chemotaxis protein CheA [K03407; EC 2.7.13.3]
  BV210_02905: hypothetical protein [K03408]
  BV210_10350: chemotaxis protein CheW [K03408]
  BV210_10385: response regulator [K03413]
  BV210_02265: chemotaxis protein [K03410]
  BV210_06280: hypothetical protein [K03410]
  BV210_08255: chemotaxis protein [K03410]
  BV210_10390: chemotaxis protein CheA [K03410]
  BV210_14495: chemotaxis protein CheC [K03410]
  BV210_10345: chemotaxis response regulator protein-glutamate methylesterase [K03412; EC 3.1.1.61, 3.5.1.44]
  BV210_10395: chemotaxis protein CheD [K03411; EC 3.5.1.44]
  BV210_10335: chemotaxis protein CheR [K00575; EC 2.1.1.80]

This pathway is Bacterial chemotaxis - Halorientalis sp. IM1011.
KEGG pathway hali02030
Class: Cellular Processes > Cell motility
